Organism: Perca flavescens. Proteins placed by automatic annotation (unreviewed entries).

Sub-pathway: D-glyceraldehyde 3-phosphate and beta-D-fructose 6-phosphate from D-ribose 5-phosphate and D-xylulose 5-phosphate (non-oxidative stage)
Step 2 of 3: transaldolase (EC 2.2.1.2). Genes: EPR50_G00001920 (A0A484DMZ0)
  D-sedoheptulose 7-phosphate + D-glyceraldehyde 3-phosphate = D-erythrose 4-phosphate + beta-D-fructose 6-phosphate [RHEA:17053]

Sub-pathway: D-ribulose 5-phosphate from D-glucose 6-phosphate (oxidative stage)
Step 1 of 3: glucose-6-phosphate dehydrogenase (NADP(+)) (EC 1.1.1.49); glucose-6-phosphate dehydrogenase [NAD(P)(+)] (EC 1.1.1.363). Genes: EPR50_G00076970 (A0A484D5Z6), EPR50_G00073960 (A0A484D6T1)
  D-glucose 6-phosphate + NADP(+) = 6-phospho-D-glucono-1,5-lactone + NADPH + H(+) [RHEA:15841]
Step 2 of 3: 6-phosphogluconolactonase (EC 3.1.1.31). Genes: EPR50_G00158840 (A0A484CHY4)
  6-phospho-D-glucono-1,5-lactone + H2O = 6-phospho-D-gluconate + H(+) [RHEA:12556]
Step 3 of 3: phosphogluconate dehydrogenase (NADP(+)-dependent, decarboxylating) (EC 1.1.1.44). Genes: EPR50_G00077830 (A0A484D5Z1)
  6-phospho-D-gluconate + NADP(+) = D-ribulose 5-phosphate + CO2 + NADPH [RHEA:10116]

Not placed at a step:
Other members. Genes: EPR50_G00208890 (A0A484C556), EPR50_G00038190 (A0A484DFD4)

Pathway: pentose phosphate pathway (carbohydrate degradation) in Perca flavescens.
